Phosphatidylethanolamine biosynthesis in Nocardia colli

Class: Phospholipid metabolism. Proteins placed by automatic annotation (unreviewed entries).

Sub-pathway: phosphatidylethanolamine from CDP-diacylglycerol
Step 2 of 2: phosphatidylserine decarboxylase (EC 4.1.1.65). Genes: psd (F3087_01695, A0A5N0EME3)
  a 1,2-diacyl-sn-glycero-3-phospho-L-serine + H(+) = a 1,2-diacyl-sn-glycero-3-phosphoethanolamine + CO2 [RHEA:20828]
